Phosphatidylglycerol biosynthesis in Mesobacillus subterraneus

Class: Phospholipid metabolism. Proteins placed by automatic annotation (unreviewed entries).

Sub-pathway: phosphatidylglycerol from CDP-diacylglycerol
Step 1 of 2: CDP-diacylglycerol--glycerol-3-phosphate 1-phosphatidyltransferase (EC 2.7.8.5). Genes: UB32_18705 (A0A0D6Z7F7)
  a CDP-1,2-diacyl-sn-glycerol + sn-glycerol 3-phosphate = a 1,2-diacyl-sn-glycero-3-phospho-(1'-sn-glycero-3'-phosphate) + CMP + H(+) [RHEA:12593]
